Organism: Chenopodium quinoa
Source: MapMan bin assignment (MapMan store resource 546)

Genes assigned to this bin (2):
- aur62020049-ra
- aur62001726-ra

MapMan bin: RNA processing > organelle machinery > RNA modification > C-to-U RNA editing > PPR-type RNA editing factor activities > RNA editing factor (CRR2)
Identifier: 16.6.2.2.4.62
Parent bin: RNA processing > organelle machinery > RNA modification > C-to-U RNA editing > PPR-type RNA editing factor activities
